Pathway: Thiamine metabolism - Flavobacterium acetivorans
KEGG pathway fav00730
Organism: Flavobacterium acetivorans (Prokaryotes > Bacteria > Bacteroidota > Flavobacterium)
Genes are placed on KEGG's reference pathway by orthology. The organism may not use every step.
Only part of this genome's gene assignments is listed here.
Class: Metabolism > Metabolism of cofactors and vitamins

Reactions:
- Thiamin monophosphate => Thiamin diphosphate. ATP + Thiamin monophosphate <=> ADP + Thiamin diphosphate (R00617, EC 2.7.4.16). Catalysed by thiamine-monophosphate kinase: thiL (LNP19_03415).
- Thiamin monophosphate => Thiamine. Thiamin monophosphate + H2O <=> Thiamine + Orthophosphate (R02135, EC 3.1.3.100). Catalysed by ribosome biogenesis GTPase / thiamine phosphate phosphatase: rsgA (LNP19_02430).
- Thiamin diphosphate => Thiamin monophosphate. Thiamin diphosphate + H2O <=> Thiamin monophosphate + Orthophosphate (R00615, EC 3.6.1.-). Catalysed by ribosome biogenesis GTPase / thiamine phosphate phosphatase: rsgA.
